Oleoresin monoterpene volatiles biosynthesis

Organism: Camelina sativa
Source: Plant Reactome R-CST-1119593; GO: monoterpene biosynthetic process (GO:0043693)

Inferred computationally, by protein orthology, from the curated rice pathway; names of forms and residue numbers follow that pathway's proteins.

Part of: Secondary metabolism

Steps:

(1) (-)-(4S)-limonene synthase
GPP => (-)-limonene + PPi
Compartment: plastid stroma
Catalysed by: Homologues of exostosin family protein (LOC_OS01G01780.1), (4S)-limonene synthase activity (EC 4.2.3.16)
Where:
  GPP = geranyl diphosphate
  (-)-limonene = (4S)-limonene
  Homologues of exostosin family protein (LOC_OS01G01780.1) = any of Csa12g050990, LOC104718685, Csa11g032990

Participating genes (3): Csa11g032990, Csa12g050990, LOC104718685